Propanoate degradation in Aliidongia dinghuensis

Class: Organic acid metabolism. Proteins placed by automatic annotation (unreviewed entries).

Member: methylisocitrate lyase (EC 4.1.3.30). Genes: prpB (GCM10011611_66890, A0A8J3E7C2)
  (2S,3R)-3-hydroxybutane-1,2,3-tricarboxylate = pyruvate + succinate [RHEA:16809]
